MapMan bin: Photosynthesis > photophosphorylation > photosystem II > photosynthetic acclimation > acclimation factor activities > light-responsive regulatory protein *(SEP2)
Species: Solanum tuberosum
Database: MapMan bin assignment (Mercator4 v7, UniTato)
Identifier: 1.1.1.5.4.4
Parent bin: Photosynthesis > photophosphorylation > photosystem II > photosynthetic acclimation > acclimation factor activities

Genes assigned to this bin (1):
- Soltu.DM.04G022980
